# Protein modification > phosphorylation > protein serine/threonine phosphatase superfamily > PPP Fe-Zn-dependent phosphatase families > PP4-class phosphatase complex > regulatory component PP4R2L

Organism: Triticum aestivum
Source: MapMan bin assignment (PLAZA 5.0)

Genes assigned to this bin (3):
- LOC123156649 (serine/threonine-protein phosphatase 4 regulatory subunit 2)
- TraesCS7D03G0494400
- LOC123150437 (serine/threonine-protein phosphatase 4 regulatory subunit 2-A)

Identifier: 18.4.25.1.3.2
Parent bin: Protein modification > phosphorylation > protein serine/threonine phosphatase superfamily > PPP Fe-Zn-dependent phosphatase families > PP4-class phosphatase complex
